Vesicle trafficking > post-Golgi trafficking > clathrin coated vesicle (CCV) machinery > TPLATE cargo co-adaptor complex > component CAP1/ECA4
Gossypium hirsutum, MapMan bin assignment (PLAZA 5.0)

Identifier: 22.3.1.7.6
Parent bin: Vesicle trafficking > post-Golgi trafficking > clathrin coated vesicle (CCV) machinery > TPLATE cargo co-adaptor complex

Genes assigned to this bin (6):
- Gohir.D07G041200
- Gohir.A07G028400
- Gohir.D05G057400
- Gohir.D07G032500
- Gohir.A07G037000
- Gohir.A05G053600
